AGORA2 Bifidobacterium longum ERR2221351: Folate metabolism
Organism: Bifidobacterium longum ERR2221351
21 reactions and 10 genes.

1. 4-amino-4-deoxychorismate synthase, EC 2.6.1.85
   chorismate + L-glutamine -> 4-amino-4-deoxychorismate + L-glutamate  (cytosol)
   Genes: ERR2221351.contigs.RAST.CDS.206

2. dihydrofolate synthase, EC 6.3.2.12
   ATP + Dihydropteroate + L-glutamate -> ADP + 7,8-Dihydrofolate + H+ + phosphate  (cytosol)
   Genes: ERR2221351.contigs.RAST.CDS.1090 and ERR2221351.contigs.RAST.CDS.1090

3. dihydrofolate reductase, EC 1.5.1.3
   7,8-Dihydrofolate + NADP+ <-> Folate + NADPH  (cytosol)
   Genes: ERR2221351.contigs.RAST.CDS.1911

4. Dihydrofolate Reductase, EC 1.5.1.3
   7,8-Dihydrofolate + H+ + NADPH <-> NADP+ + 5,6,7,8-Tetrahydrofolate  (cytosol)
   Genes: ERR2221351.contigs.RAST.CDS.1911

5. TetrahydrofolateL-glutamate gamma-ligase (ADP-forming), EC 6.3.2.17
   ATP + L-glutamate + 5,6,7,8-Tetrahydrofolate -> ADP + H+ + phosphate + Tetrahydrofolyl-[Glu](2)  (cytosol)
   Genes: ERR2221351.contigs.RAST.CDS.1090 and ERR2221351.contigs.RAST.CDS.1090

6. Formate-Tetrahydrofolate Ligase, EC 6.3.2.17
   ATP + Formate + 5,6,7,8-Tetrahydrofolate -> 10-Formyltetrahydrofolate + ADP + phosphate  (cytosol)
   Genes: ERR2221351.contigs.RAST.CDS.386

7. Folylpolyglutamate Synthetase (10Fthf), EC 6.3.2.17
   10-Formyltetrahydrofolate + ATP + 4 L-glutamate -> 10-formyltetrahydrofolate-[Glu](5) + ADP + 3 H2O + H+ + phosphate  (cytosol)
   Genes: ERR2221351.contigs.RAST.CDS.1090 and ERR2221351.contigs.RAST.CDS.1090

8. Methenyltetrahydrofolate Cyclohydrolase, EC 3.5.4.9
   H2O + 5,10-Methenyltetrahydrofolate <-> 10-Formyltetrahydrofolate + H+  (cytosol)
   Genes: ERR2221351.contigs.RAST.CDS.386 or (ERR2221351.contigs.RAST.CDS.1512 and ERR2221351.contigs.RAST.CDS.1512)

9. alkaline phosphatase (Dihydroneopterin), EC 3.1.3.1
   7,8-dihydroneopterin 3-triphosphate(4-) + 3 H2O -> Dihydroneopterin + 2 H+ + 3 phosphate  (cytosol)

10. dihydroneopterin aldolase, EC 4.1.2.25
   Dihydroneopterin -> 2-Amino-4-hydroxy-6-hydroxymethyl-7,8-dihydropteridine + glycolaldehyde  (cytosol)
   Genes: ERR2221351.contigs.RAST.CDS.1889

11. dihydropteroate synthase, EC 2.5.1.15
   2-Amino-4-hydroxy-6-hydroxymethyl-7,8-dihydropteridine + 4-Aminobenzoate -> Dihydropteroate + H2O  (cytosol)
   Genes: ERR2221351.contigs.RAST.CDS.1890

12. 2-amino-4-hydroxy-6-hydroxymethyldihydropteridine diphosphokinase, EC 2.7.6.3
   2-Amino-4-hydroxy-6-hydroxymethyl-7,8-dihydropteridine + ATP -> 2-Amino-4-hydroxy-6-hydroxymethyl-7,8-dihydropteridine diphosphate + AMP + H+  (cytosol)
   Genes: ERR2221351.contigs.RAST.CDS.1889

13. dihydropteroate synthase, EC 2.5.1.15
   2-Amino-4-hydroxy-6-hydroxymethyl-7,8-dihydropteridine diphosphate + 4-Aminobenzoate -> Dihydropteroate + Diphosphate  (cytosol)
   Genes: ERR2221351.contigs.RAST.CDS.1890

14. Meso-diaminopimelate D-dehydrogenase, EC 1.4.1.16
   meso-2,6-Diaminoheptanedioate + H2O + NADP+ <-> H+ + L-2-Amino-6-oxopimelate + NADPH + Ammonium  (cytosol)

15. 5-Formethyltetrahydrofolate Cyclo-Ligase, EC 6.3.3.2
   5-formyltetrahydrofolate(2-) + ATP -> ADP + 5,10-Methenyltetrahydrofolate + phosphate  (cytosol)
   Genes: ERR2221351.contigs.RAST.CDS.2022

16. Methylenetetrahydrofolate Dehydrogenase (NADP), EC 1.5.1.5
   5,10-Methylenetetrahydrofolate + NADP+ <-> 5,10-Methenyltetrahydrofolate + NADPH  (cytosol)
   Genes: ERR2221351.contigs.RAST.CDS.1512 and ERR2221351.contigs.RAST.CDS.1512

17. methylenetetrahydrofolate reductase NADPH2, EC 1.5.1.20
   5-Methyltetrahydrofolate + NADP+ <-> 2 H+ + 5,10-Methylenetetrahydrofolate + NADPH  (cytosol)
   Genes: ERR2221351.contigs.RAST.CDS.1191

18. GTP 7, 8-8, 9-Dihydrolase, EC 3.5.4.16
   GTP + H2O -> Formamidopyrimidine nucleoside triphosphate  (cytosol)
   Genes: ERR2221351.contigs.RAST.CDS.1891

19. Formamidopyrimidine Nucleoside Triphosphate 7, 8-8, 9-Dihydrolase, EC 3.5.4.16
   Formamidopyrimidine nucleoside triphosphate + H2O -> 2,5-Diaminopyrimidine nucleoside triphosphate + Formate + H+  (cytosol)
   Genes: ERR2221351.contigs.RAST.CDS.1891

20. GTP 7, 8-8, 9-Dihydrolase, EC 3.5.4.16
   2,5-Diaminopyrimidine nucleoside triphosphate -> 2,5-Diamino-6-(5-triphosphoryl-3,4-trihydroxy-2-oxopentyl)- amino-4-oxopyrimidine  (cytosol)
   Genes: ERR2221351.contigs.RAST.CDS.1891

21. 2-Amino-4-Hydroxy-6- (Erythro-1, 2, 3-Trihydroxypropyl) Dihydropteridine Triphosphate 7, 8-8, 9-Dihydrolase, EC 3.5.4.16
   7,8-dihydroneopterin 3-triphosphate(4-) + H2O -> 2,5-Diamino-6-(5-triphosphoryl-3,4-trihydroxy-2-oxopentyl)- amino-4-oxopyrimidine  (cytosol)
   Genes: ERR2221351.contigs.RAST.CDS.1891

Genes: ERR2221351.contigs.RAST.CDS.206, ERR2221351.contigs.RAST.CDS.1911, ERR2221351.contigs.RAST.CDS.1090, ERR2221351.contigs.RAST.CDS.1889, ERR2221351.contigs.RAST.CDS.1890, ERR2221351.contigs.RAST.CDS.2022, ERR2221351.contigs.RAST.CDS.386, ERR2221351.contigs.RAST.CDS.1191, ERR2221351.contigs.RAST.CDS.1512, ERR2221351.contigs.RAST.CDS.1891